MapMan bin: Protein homeostasis > ubiquitin-proteasome system > ubiquitin-fold protein conjugation > UFM conjugation > ubiquitin-fold protein (UFM)
Species: Durio zibethinus
Database: MapMan bin assignment (PLAZA 5.0)
Identifier: 19.2.2.6.1
Parent bin: Protein homeostasis > ubiquitin-proteasome system > ubiquitin-fold protein conjugation > UFM conjugation

Genes assigned to this bin (2):
- Duzib041G0199
- Duzib093G1773
